Gut microbiome atlas model msp_0130: Glycolysis / Gluconeogenesis
Organism: Candidatus Gastranaerophilales bacterium x14 (metagenomic species pangenome msp_0130)
18 reactions.
The model file names no subsystems; reactions are grouped by the subsystem or pathway that their identifiers have in BiGG, VMH, KEGG or MetaCyc, so a group may be only a fragment of its pathway.

reaction | equation | compartment | EC | gene rule | PMID
rxn00247: ATP:oxaloacetate carboxy-lyase (transphosphorylating) | ATP + Oxaloacetate + H+ → ADP + CO2 + Phosphoenolpyruvate | cytosol | 4.1.1.49 | - | -
rxn00148: ATP:pyruvate O2-phosphotransferase | ADP + Phosphoenolpyruvate → ATP + Pyruvate | cytosol | 2.7.1.40 | - | -
rxn00011: pyruvate:thiamin diphosphate acetaldehydetransferase | Pyruvate + TPP + H+ → CO2 + 2-Hydroxyethyl-ThPP | cytosol | 1.2.4.1, 2.2.1.6, 4.1.1.1 | - | -
rxn13974: pyruvate:ferredoxin 2-oxidoreductase (CoA-acetylating) | CoA + Pyruvate + 2 Oxidizedferredoxin → CO2 + Acetyl-CoA + 2 H+ + 2 Reducedferredoxin | cytosol | 1.2.7.1 | - | -
rxn00459: 2-Phospho-D-glycerate hydro-lyase | 2-Phospho-D-glycerate ⇌ H2O + Phosphoenolpyruvate | cytosol | 4.2.1.11 | - | -
rxn00536: Ethanol:NADP+ oxidoreductase | NADP + Ethanol ⇌ NADPH + H+ + Acetaldehyde | cytosol | 1.1.1.2, 1.1.1.71 | - | -
rxn00506: Acetaldehyde:NAD+ oxidoreductase | H2O + NAD + Acetaldehyde → NADH + Acetate + 2 H+ | cytosol | 1.2.1.3, 1.2.1.5 | - | -
rxn00175: Acetate:CoA ligase (AMP-forming) | ATP + CoA + Acetate + H+ → PPi + AMP + Acetyl-CoA | cytosol | 6.2.1.1 | - | -
rxn00543: Ethanol:NAD+ oxidoreductase | NAD + Ethanol ⇌ NADH + H+ + Acetaldehyde | cytosol | 1.1.1.1, 1.1.1.71 | - | -
rxn00704: alpha-D-Glucose 1-phosphate 1,6-phosphomutase | Glucose-1-phosphate ⇌ D-glucose-6-phosphate | cytosol | 5.4.2.2, 5.4.2.5 | - | -
rxn01977: alpha-D-Glucose 6-phosphate ketol-isomerase | D-glucose-6-phosphate ⇌ beta-D-Glucose 6-phosphate | cytosol | 5.1.3.15, 5.3.1.9 | - | -
rxn02380: beta-D-Glucose 6-phosphate ketol-isomerase | beta-D-Glucose 6-phosphate ⇌ D-fructose-6-phosphate | cytosol | 5.3.1.9 | - | -
rxn00747: D-Glyceraldehyde-3-phosphate ketol-isomerase | Glyceraldehyde3-phosphate ⇌ Glycerone-phosphate | cytosol | 5.3.1.1 | - | -
rxn00781: D-Glyceraldehyde-3-phosphate:NAD+ oxidoreductase(phosphorylating) | NAD + Phosphate + Glyceraldehyde3-phosphate ⇌ NADH + 1,3-Bisphospho-D-glycerate | cytosol | 1.2.1.12, 1.2.1.13, 1.2.1.59 | - | -
rxn01100: ATP:3-phospho-D-glycerate 1-phosphotransferase | ADP + 1,3-Bisphospho-D-glycerate → ATP + H+ + 3-Phosphoglycerate | cytosol | 2.7.2.3 | - | -
rxn01106: 2-Phospho-D-glycerate 2,3-phosphomutase | 2-Phospho-D-glycerate ⇌ 3-Phosphoglycerate | cytosol | 5.4.2.1, 5.4.2.4 | - | -
rxn01169: ATP:D-glucose 6-phosphotransferase | ATP + beta-D-Glucose → ADP + beta-D-Glucose 6-phosphate | cytosol | 2.7.1.1, 2.7.1.2 | - | -
rxn06231: Protein-N(pai)-phosphohistidine:sugar N(pai)-phosphotransferase | D-Glucose + H+ + Protein N-pros-phosphohistidine → D-glucose-6-phosphate + Protein histidine | cytosol | 2.7.1.69 | - | -